7,8-dihydroneopterin triphosphate biosynthesis in Sphingomonas xinjiangensis

Class: Cofactor biosynthesis. Proteins placed by automatic annotation (unreviewed entries).

Sub-pathway: 7,8-dihydroneopterin triphosphate from GTP
Step 1 of 1: GTP cyclohydrolase I (EC 3.5.4.16). Genes: folE (FHT02_001629, A0A840YHV7)
  GTP + H2O = 7,8-dihydroneopterin 3'-triphosphate + formate + H(+) [RHEA:17473]
